Methyl-coenzyme M reduction in Methanococcus maripaludis S2

Class: One-carbon metabolism. Proteins placed by automatic annotation (unreviewed entries).

Sub-pathway: methane from methyl-coenzyme M
Step 1 of 1: coenzyme-B sulfoethylthiotransferase (EC 2.8.4.1). Genes: mcrA (MMP1559, Q6LWZ5), mcrG (MMP1558, Q6LWZ6), mcrB (MMP1555, Q6LWZ9)
  coenzyme B + methyl-coenzyme M = coenzyme M-coenzyme B heterodisulfide + methane [RHEA:12532]
